Lipid metabolism > phytosterol biosynthesis > phytosterol esterification
Schrenkiella parvula, MapMan bin assignment (PLAZA 5.0)

Identifier: 5.5.4
Parent bin: Lipid metabolism > phytosterol biosynthesis
Child terms with annotated genes: Lipid metabolism > phytosterol biosynthesis > phytosterol esterification > phospholipid:sterol acyltransferase (1); Lipid metabolism > phytosterol biosynthesis > phytosterol esterification > acyl-CoA:cholesterol acyltransferase (9)

Lipid metabolism > phytosterol biosynthesis > phytosterol esterification > phospholipid:sterol acyltransferase (1):
Sp1g02850

Lipid metabolism > phytosterol biosynthesis > phytosterol esterification > acyl-CoA:cholesterol acyltransferase (9):
Sp5g10300, Sp6g17280, Sp6g17290, Sp6g08930, Sp6g17270, Sp7g21710, Sp7g21720, Sp6g17300, Sp6g17260
